Other types of O-glycan biosynthesis - Vanderwaltozyma polyspora
KEGG pathway vpo00514
Organism: Vanderwaltozyma polyspora (Eukaryotes > Fungi > Ascomycetes > Saccharomycetes)
Derived from the reference map by orthology, which does not show that the pathway is active here.
Class: Metabolism > Glycan biosynthesis and metabolism

[Reactions]
- Dolichyl phosphate D-mannose + [Protein]-L-serine <=> Dolichyl phosphate + G13027 (R07620, EC 2.4.1.109). Catalysed by dolichyl-phosphate-mannose-protein mannosyltransferase: Kpol_1000p18, Kpol_1023p35, Kpol_1032p75, Kpol_1040p12, Kpol_1043p11, Kpol_1050p32, Kpol_233p1, Kpol_316p8.
- GDP-D-mannose + G13027 <=> GDP + G10737 (R09300, EC 2.4.1.-). Catalysed by alpha 1,2-mannosyltransferase: Kpol_1020p51, Kpol_1020p52, Kpol_1029p11, Kpol_1029p12, Kpol_154p1, Kpol_299p5, Kpol_348p2, Kpol_457p4, Kpol_513p1.
- GDP-D-mannose + G10737 <=> GDP + G10842 (R09301, EC 2.4.1.-). Catalysed by alpha 1,2-mannosyltransferase: Kpol_1020p51, Kpol_1020p52, Kpol_1029p11, Kpol_1029p12, Kpol_154p1, Kpol_299p5, Kpol_348p2, Kpol_457p4, Kpol_513p1.
- GDP-D-mannose + G10842 <=> GDP + G10843 (R09302). Catalysed by alpha 1,3-mannosyltransferase: Kpol_1015p13, Kpol_1057p22; alpha 1,3-mannosyltransferase: Kpol_298p4.
- GDP-D-mannose + G10843 <=> GDP + G11055 (R09303, EC 2.4.1.-). Catalysed by alpha 1,3-mannosyltransferase: Kpol_1015p13, Kpol_1057p22; alpha 1,3-mannosyltransferase: Kpol_298p4.
